Fatty acid biosynthesis - Comamonas endophytica
KEGG pathway cenp00061
Organism: Comamonas endophytica (Prokaryotes > Bacteria > Betaproteobacteria > Comamonas)
Genes are placed on KEGG's reference pathway by orthology. The organism may not use every step.
Class: Metabolism > Lipid metabolism

## Fatty acid biosynthesis, elongation (module M00083, complete in this genome)
(1) Acetyl-[acyl-carrier protein] + Malonyl-[acyl-carrier protein] => Acetoacetyl-[acp]. Acetyl-[acyl-carrier protein] + Malonyl-[acyl-carrier protein] <=> Acetoacetyl-[acp] + CO2 + Acyl-carrier protein (R04355, EC 2.3.1.179, 2.3.1.41). Catalysed by 3-oxoacyl-[acyl-carrier-protein] synthase I: fabB (M9799_10250); 3-oxoacyl-[acyl-carrier-protein] synthase II: fabF (M9799_04340).
(2) Acetoacetyl-[acp] <=> (3R)-3-Hydroxybutanoyl-[acyl-carrier protein]. (3R)-3-Hydroxybutanoyl-[acyl-carrier protein] + NADP+ <=> Acetoacetyl-[acp] + NADPH + H+ (R04533, EC 1.1.1.100). Catalysed by 3-oxoacyl-[acyl-carrier protein] reductase: fabG (M9799_04350), M9799_04815, M9799_07790, M9799_14995, M9799_17885, M9799_17905.
(3) (3R)-3-Hydroxybutanoyl-[acyl-carrier protein] <=> But-2-enoyl-[acyl-carrier protein]. (3R)-3-Hydroxybutanoyl-[acyl-carrier protein] <=> But-2-enoyl-[acyl-carrier protein] + H2O (R04428, EC 4.2.1.59). Catalysed by 3-hydroxyacyl-[acyl-carrier protein] dehydratase / trans-2-decenoyl-[acyl-carrier protein] isomerase: fabA (M9799_10245); 3-hydroxyacyl-[acyl-carrier-protein] dehydratase: fabZ (M9799_02800).
(4) But-2-enoyl-[acyl-carrier protein] <=> Butyryl-[acp]. Butyryl-[acp] + NAD+ <=> But-2-enoyl-[acyl-carrier protein] + NADH + H+ (R04429, EC 1.3.1.9). Catalysed by enoyl-[acyl-carrier protein] reductase I: fabI (M9799_14250). Alternatively: Butyryl-[acp] + NADP+ <=> But-2-enoyl-[acyl-carrier protein] + NADPH + H+ (R04430, EC 1.3.1.10). Catalysed by enoyl-[acyl-carrier protein] reductase I: fabI.
(5) Butyryl-[acp] + Malonyl-[acyl-carrier protein] => 3-Oxohexanoyl-[acp]. Butyryl-[acp] + Malonyl-[acyl-carrier protein] <=> 3-Oxohexanoyl-[acp] + CO2 + Acyl-carrier protein (R04952, EC 2.3.1.179, 2.3.1.41). Catalysed by 3-oxoacyl-[acyl-carrier-protein] synthase I: fabB; 3-oxoacyl-[acyl-carrier-protein] synthase II: fabF.
(6) 3-Oxohexanoyl-[acp] <=> (3R)-3-Hydroxyhexanoyl-[acyl-carrier protein]. (3R)-3-Hydroxyhexanoyl-[acyl-carrier protein] + NADP+ <=> 3-Oxohexanoyl-[acp] + NADPH + H+ (R04953, EC 1.1.1.100). Catalysed by 3-oxoacyl-[acyl-carrier protein] reductase: fabG, M9799_04815, M9799_07790, M9799_14995, M9799_17885, M9799_17905.
(7) (3R)-3-Hydroxyhexanoyl-[acyl-carrier protein] <=> trans-Hex-2-enoyl-[acp]. (3R)-3-Hydroxyhexanoyl-[acyl-carrier protein] <=> trans-Hex-2-enoyl-[acp] + H2O (R04954, EC 4.2.1.59). Catalysed by 3-hydroxyacyl-[acyl-carrier protein] dehydratase / trans-2-decenoyl-[acyl-carrier protein] isomerase: fabA; 3-hydroxyacyl-[acyl-carrier-protein] dehydratase: fabZ.
(8) trans-Hex-2-enoyl-[acp] <=> Hexanoyl-[acp]. Hexanoyl-[acp] + NAD+ <=> trans-Hex-2-enoyl-[acp] + NADH + H+ (R04955, EC 1.3.1.9). Catalysed by enoyl-[acyl-carrier protein] reductase I: fabI. Alternatively: Hexanoyl-[acp] + NADP+ <=> trans-Hex-2-enoyl-[acp] + NADPH + H+ (R04956, EC 1.3.1.10). Catalysed by enoyl-[acyl-carrier protein] reductase I: fabI.
(9) Hexanoyl-[acp] + Malonyl-[acyl-carrier protein] => 3-Oxooctanoyl-[acp]. Hexanoyl-[acp] + Malonyl-[acyl-carrier protein] <=> 3-Oxooctanoyl-[acp] + CO2 + Acyl-carrier protein (R04957, EC 2.3.1.179, 2.3.1.41). Catalysed by 3-oxoacyl-[acyl-carrier-protein] synthase I: fabB; 3-oxoacyl-[acyl-carrier-protein] synthase II: fabF.
(10) 3-Oxooctanoyl-[acp] <=> (3R)-3-Hydroxyoctanoyl-[acyl-carrier protein]. (3R)-3-Hydroxyoctanoyl-[acyl-carrier protein] + NADP+ <=> 3-Oxooctanoyl-[acp] + NADPH + H+ (R04536, EC 1.1.1.100). Catalysed by 3-oxoacyl-[acyl-carrier protein] reductase: fabG, M9799_04815, M9799_07790, M9799_14995, M9799_17885, M9799_17905.
(11) (3R)-3-Hydroxyoctanoyl-[acyl-carrier protein] <=> trans-Oct-2-enoyl-[acp]. (3R)-3-Hydroxyoctanoyl-[acyl-carrier protein] <=> trans-Oct-2-enoyl-[acp] + H2O (R04537, EC 4.2.1.59). Catalysed by 3-hydroxyacyl-[acyl-carrier protein] dehydratase / trans-2-decenoyl-[acyl-carrier protein] isomerase: fabA; 3-hydroxyacyl-[acyl-carrier-protein] dehydratase: fabZ.
(12) trans-Oct-2-enoyl-[acp] <=> Octanoyl-[acp]. Octanoyl-[acp] + NAD+ <=> trans-Oct-2-enoyl-[acp] + NADH + H+ (R04958, EC 1.3.1.9). Catalysed by enoyl-[acyl-carrier protein] reductase I: fabI. Alternatively: Octanoyl-[acp] + NADP+ <=> trans-Oct-2-enoyl-[acp] + NADPH + H+ (R04959, EC 1.3.1.10). Catalysed by enoyl-[acyl-carrier protein] reductase I: fabI.
(13) Octanoyl-[acp] + Malonyl-[acyl-carrier protein] => 3-Oxodecanoyl-[acp]. Octanoyl-[acp] + Malonyl-[acyl-carrier protein] <=> 3-Oxodecanoyl-[acp] + CO2 + Acyl-carrier protein (R04960, EC 2.3.1.179, 2.3.1.41). Catalysed by 3-oxoacyl-[acyl-carrier-protein] synthase I: fabB; 3-oxoacyl-[acyl-carrier-protein] synthase II: fabF.
(14) 3-Oxodecanoyl-[acp] <=> (3R)-3-Hydroxydecanoyl-[acyl-carrier protein]. (3R)-3-Hydroxydecanoyl-[acyl-carrier protein] + NADP+ <=> 3-Oxodecanoyl-[acp] + NADPH (R04534, EC 1.1.1.100). Catalysed by 3-oxoacyl-[acyl-carrier protein] reductase: fabG, M9799_04815, M9799_07790, M9799_14995, M9799_17885, M9799_17905.
(15) (3R)-3-Hydroxydecanoyl-[acyl-carrier protein] <=> trans-Dec-2-enoyl-[acp]. (3R)-3-Hydroxydecanoyl-[acyl-carrier protein] <=> trans-Dec-2-enoyl-[acp] + H2O (R04535, EC 4.2.1.59). Catalysed by 3-hydroxyacyl-[acyl-carrier protein] dehydratase / trans-2-decenoyl-[acyl-carrier protein] isomerase: fabA; 3-hydroxyacyl-[acyl-carrier-protein] dehydratase: fabZ.
(16) trans-Dec-2-enoyl-[acp] <=> Decanoyl-[acp]. Decanoyl-[acp] + NAD+ <=> trans-Dec-2-enoyl-[acp] + NADH + H+ (R04961, EC 1.3.1.9). Catalysed by enoyl-[acyl-carrier protein] reductase I: fabI. Alternatively: Decanoyl-[acp] + NADP+ <=> trans-Dec-2-enoyl-[acp] + NADPH + H+ (R04962, EC 1.3.1.10). Catalysed by enoyl-[acyl-carrier protein] reductase I: fabI.
(17) Decanoyl-[acp] + Malonyl-[acyl-carrier protein] => 3-Oxododecanoyl-[acp]. Decanoyl-[acp] + Malonyl-[acyl-carrier protein] <=> 3-Oxododecanoyl-[acp] + CO2 + Acyl-carrier protein (R04963, EC 2.3.1.179, 2.3.1.41). Catalysed by 3-oxoacyl-[acyl-carrier-protein] synthase I: fabB; 3-oxoacyl-[acyl-carrier-protein] synthase II: fabF.
(18) 3-Oxododecanoyl-[acp] <=> (3R)-3-Hydroxydodecanoyl-[acyl-carrier protein]. (3R)-3-Hydroxydodecanoyl-[acyl-carrier protein] + NADP+ <=> 3-Oxododecanoyl-[acp] + NADPH + H+ (R04964, EC 1.1.1.100). Catalysed by 3-oxoacyl-[acyl-carrier protein] reductase: fabG, M9799_04815, M9799_07790, M9799_14995, M9799_17885, M9799_17905.
(19) (3R)-3-Hydroxydodecanoyl-[acyl-carrier protein] <=> trans-Dodec-2-enoyl-[acp]. (3R)-3-Hydroxydodecanoyl-[acyl-carrier protein] <=> trans-Dodec-2-enoyl-[acp] + H2O (R04965, EC 4.2.1.59). Catalysed by 3-hydroxyacyl-[acyl-carrier protein] dehydratase / trans-2-decenoyl-[acyl-carrier protein] isomerase: fabA; 3-hydroxyacyl-[acyl-carrier-protein] dehydratase: fabZ.
(20) trans-Dodec-2-enoyl-[acp] <=> Dodecanoyl-[acyl-carrier protein]. Dodecanoyl-[acyl-carrier protein] + NAD+ <=> trans-Dodec-2-enoyl-[acp] + NADH + H+ (R04724, EC 1.3.1.9). Catalysed by enoyl-[acyl-carrier protein] reductase I: fabI. Alternatively: Dodecanoyl-[acyl-carrier protein] + NADP+ <=> trans-Dodec-2-enoyl-[acp] + NADPH + H+ (R04725, EC 1.3.1.10). Catalysed by enoyl-[acyl-carrier protein] reductase I: fabI.
(21) Dodecanoyl-[acyl-carrier protein] + Malonyl-[acyl-carrier protein] => 3-Oxotetradecanoyl-[acp]. Dodecanoyl-[acyl-carrier protein] + Malonyl-[acyl-carrier protein] <=> 3-Oxotetradecanoyl-[acp] + CO2 + Acyl-carrier protein (R04726, EC 2.3.1.179, 2.3.1.41). Catalysed by 3-oxoacyl-[acyl-carrier-protein] synthase I: fabB; 3-oxoacyl-[acyl-carrier-protein] synthase II: fabF.
(22) 3-Oxotetradecanoyl-[acp] <=> (3R)-3-Hydroxytetradecanoyl-[acyl-carrier protein]. (3R)-3-Hydroxytetradecanoyl-[acyl-carrier protein] + NADP+ <=> 3-Oxotetradecanoyl-[acp] + NADPH + H+ (R04566, EC 1.1.1.100). Catalysed by 3-oxoacyl-[acyl-carrier protein] reductase: fabG, M9799_04815, M9799_07790, M9799_14995, M9799_17885, M9799_17905.
(23) (3R)-3-Hydroxytetradecanoyl-[acyl-carrier protein] <=> trans-Tetradec-2-enoyl-[acp]. (3R)-3-Hydroxytetradecanoyl-[acyl-carrier protein] <=> trans-Tetradec-2-enoyl-[acp] + H2O (R04568, EC 4.2.1.59). Catalysed by 3-hydroxyacyl-[acyl-carrier protein] dehydratase / trans-2-decenoyl-[acyl-carrier protein] isomerase: fabA; 3-hydroxyacyl-[acyl-carrier-protein] dehydratase: fabZ.
(24) trans-Tetradec-2-enoyl-[acp] <=> Tetradecanoyl-[acp]. Tetradecanoyl-[acp] + NAD+ <=> trans-Tetradec-2-enoyl-[acp] + NADH + H+ (R04966, EC 1.3.1.9). Catalysed by enoyl-[acyl-carrier protein] reductase I: fabI. Alternatively: Tetradecanoyl-[acp] + NADP+ <=> trans-Tetradec-2-enoyl-[acp] + NADPH + H+ (R04967, EC 1.3.1.10). Catalysed by enoyl-[acyl-carrier protein] reductase I: fabI.
(25) Tetradecanoyl-[acp] + Malonyl-[acyl-carrier protein] => 3-Oxohexadecanoyl-[acp]. Tetradecanoyl-[acp] + Malonyl-[acyl-carrier protein] <=> 3-Oxohexadecanoyl-[acp] + CO2 + Acyl-carrier protein (R04968, EC 2.3.1.179, 2.3.1.41). Catalysed by 3-oxoacyl-[acyl-carrier-protein] synthase I: fabB; 3-oxoacyl-[acyl-carrier-protein] synthase II: fabF.
(26) 3-Oxohexadecanoyl-[acp] <=> (3R)-3-Hydroxypalmitoyl-[acyl-carrier protein]. (3R)-3-Hydroxypalmitoyl-[acyl-carrier protein] + NADP+ <=> 3-Oxohexadecanoyl-[acp] + NADPH + H+ (R04543, EC 1.1.1.100). Catalysed by 3-oxoacyl-[acyl-carrier protein] reductase: fabG, M9799_04815, M9799_07790, M9799_14995, M9799_17885, M9799_17905.
(27) (3R)-3-Hydroxypalmitoyl-[acyl-carrier protein] <=> trans-Hexadec-2-enoyl-[acp]. (3R)-3-Hydroxypalmitoyl-[acyl-carrier protein] <=> trans-Hexadec-2-enoyl-[acp] + H2O (R04544, EC 4.2.1.59). Catalysed by 3-hydroxyacyl-[acyl-carrier protein] dehydratase / trans-2-decenoyl-[acyl-carrier protein] isomerase: fabA; 3-hydroxyacyl-[acyl-carrier-protein] dehydratase: fabZ.
(28) trans-Hexadec-2-enoyl-[acp] <=> Hexadecanoyl-[acp]. Hexadecanoyl-[acp] + NAD+ <=> trans-Hexadec-2-enoyl-[acp] + NADH + H+ (R04969, EC 1.3.1.9). Catalysed by enoyl-[acyl-carrier protein] reductase I: fabI. Alternatively: Hexadecanoyl-[acp] + NADP+ <=> trans-Hexadec-2-enoyl-[acp] + NADPH + H+ (R04970, EC 1.3.1.10). Catalysed by enoyl-[acyl-carrier protein] reductase I: fabI.

## Fatty acid biosynthesis, initiation (module M00082, complete in this genome)
(1) Acetyl-CoA <=> Malonyl-CoA. ATP + Acetyl-CoA + HCO3- <=> ADP + Orthophosphate + Malonyl-CoA (R00742, EC 6.4.1.2). Catalysed by acetyl-CoA carboxylase, biotin carboxylase subunit: accC (M9799_10805); acetyl-CoA carboxylase carboxyl transferase subunit alpha: M9799_13715; acetyl-CoA carboxylase carboxyl transferase subunit beta: accD (M9799_04235); acetyl-CoA carboxylase biotin carboxyl carrier protein: accB (M9799_10800); acetyl-CoA/propionyl-CoA/long-chain acyl-CoA carboxylase, biotin carboxylase, biotin carboxyl carrier protein: M9799_01220.
(2) Malonyl-CoA => Malonyl-[acyl-carrier protein]. Malonyl-CoA + Acyl-carrier protein <=> CoA + Malonyl-[acyl-carrier protein] (R01626, EC 2.3.1.39). Catalysed by [acyl-carrier-protein] S-malonyltransferase: fabD (M9799_04355).
(3) From the substrate of step 1: Acetyl-CoA => Acetyl-[acyl-carrier protein]. Reaction R01624. No gene is listed for this step.
(4) Acetyl-[acyl-carrier protein] + Malonyl-[acyl-carrier protein] => Acetoacetyl-[acp]. Reaction R04355 (fabB, fabF), as in step 1 of module M00083.
  Alternative to steps 3-4: Acetyl-CoA + Malonyl-[acyl-carrier protein] => Acetoacetyl-[acp]. Acetyl-CoA + Malonyl-[acyl-carrier protein] <=> Acetoacetyl-[acp] + CoA + CO2 (R10707, EC 2.3.1.180). Catalysed by 3-oxoacyl-[acyl-carrier-protein] synthase III: M9799_04360.

## Further reactions
  Hexadecanoic acid => Palmitoyl-CoA. ATP + Hexadecanoic acid + CoA <=> AMP + Palmitoyl-CoA + Diphosphate (R01280, EC 6.2.1.3). Catalysed by long-chain-fatty-acid---CoA ligase: M9799_09145, M9799_09910, M9799_10205, M9799_12060.
  Acyl-[acyl-carrier protein] + Malonyl-[acyl-carrier protein] => 3-Oxoacyl-[acyl-carrier protein]. Acyl-[acyl-carrier protein] + Malonyl-[acyl-carrier protein] <=> 3-Oxoacyl-[acyl-carrier protein] + CO2 + Acyl-carrier protein (R02768, EC 2.3.1.179, 2.3.1.41). Catalysed by 3-oxoacyl-[acyl-carrier-protein] synthase I: fabB; 3-oxoacyl-[acyl-carrier-protein] synthase II: fabF.
  3-Oxoacyl-[acyl-carrier protein] <=> (3R)-3-Hydroxyacyl-[acyl-carrier protein]. (3R)-3-Hydroxyacyl-[acyl-carrier protein] + NADP+ <=> 3-Oxoacyl-[acyl-carrier protein] + NADPH + H+ (R02767, EC 1.1.1.100). Catalysed by 3-oxoacyl-[acyl-carrier protein] reductase: fabG, M9799_04815, M9799_07790, M9799_14995, M9799_17885, M9799_17905.
  (3R)-3-Hydroxyacyl-[acyl-carrier protein] <=> trans-2,3-Dehydroacyl-[acyl-carrier protein]. (3R)-3-Hydroxyacyl-[acyl-carrier protein] <=> trans-2,3-Dehydroacyl-[acyl-carrier protein] + H2O (R10208, EC 4.2.1.59). Catalysed by 3-hydroxyacyl-[acyl-carrier protein] dehydratase / trans-2-decenoyl-[acyl-carrier protein] isomerase: fabA; 3-hydroxyacyl-[acyl-carrier-protein] dehydratase: fabZ.
  trans-2,3-Dehydroacyl-[acyl-carrier protein] <=> Acyl-[acyl-carrier protein]. Acyl-[acyl-carrier protein] + NAD+ <=> trans-2,3-Dehydroacyl-[acyl-carrier protein] + NADH + H+ (R01403, EC 1.3.1.9). Catalysed by enoyl-[acyl-carrier protein] reductase I: fabI.
  trans-2,3-Dehydroacyl-[acyl-carrier protein] <=> Acyl-[acyl-carrier protein]. Acyl-[acyl-carrier protein] + NADP+ <=> trans-2,3-Dehydroacyl-[acyl-carrier protein] + NADPH + H+ (R01404, EC 1.3.1.10). Catalysed by enoyl-[acyl-carrier protein] reductase I: fabI.
  Hexadecanoyl-[acp] + Malonyl-[acyl-carrier protein] => 3-Oxostearoyl-[acp]. Hexadecanoyl-[acp] + Malonyl-[acyl-carrier protein] <=> 3-Oxostearoyl-[acp] + Acyl-carrier protein + CO2 (R07762, EC 2.3.1.179, 2.3.1.41). Catalysed by 3-oxoacyl-[acyl-carrier-protein] synthase I: fabB; 3-oxoacyl-[acyl-carrier-protein] synthase II: fabF.
  3-Oxostearoyl-[acp] <=> (3R)-3-Hydroxyoctadecanoyl-[acyl-carrier protein]. 3-Oxostearoyl-[acp] + NADPH + H+ <=> (3R)-3-Hydroxyoctadecanoyl-[acyl-carrier protein] + NADP+ (R07763, EC 1.1.1.100). Catalysed by 3-oxoacyl-[acyl-carrier protein] reductase: fabG, M9799_04815, M9799_07790, M9799_14995, M9799_17885, M9799_17905.
  (3R)-3-Hydroxyoctadecanoyl-[acyl-carrier protein] <=> (2E)-Octadecenoyl-[acp]. (3R)-3-Hydroxyoctadecanoyl-[acyl-carrier protein] <=> (2E)-Octadecenoyl-[acp] + H2O (R07764, EC 2.3.1.-, 4.2.1.-). Catalysed by 3-hydroxyacyl-[acyl-carrier-protein] dehydratase: fabZ.
  (2E)-Octadecenoyl-[acp] <=> Octadecanoyl-[acyl-carrier protein]. (2E)-Octadecenoyl-[acp] + NADH + H+ <=> Octadecanoyl-[acyl-carrier protein] + NAD+ (R07765, EC 1.3.1.9). Catalysed by enoyl-[acyl-carrier protein] reductase I: fabI.
  trans-Dec-2-enoyl-[acp] <=> cis-Dec-3-enoyl-[acp] (R07639, EC 5.3.3.14). Catalysed by 3-hydroxyacyl-[acyl-carrier protein] dehydratase / trans-2-decenoyl-[acyl-carrier protein] isomerase: fabA.
  Long-chain fatty acid => Long-chain acyl-CoA. ATP + Long-chain fatty acid + CoA <=> AMP + Diphosphate + Long-chain acyl-CoA (R00390, EC 6.2.1.3). Catalysed by long-chain-fatty-acid---CoA ligase: M9799_09145, M9799_09910, M9799_10205, M9799_12060.

## Other genes on the map
  acpP (M9799_04345): acyl carrier protein [K02078]

## Modules complete in this genome
  beta-Oxidation, acyl-CoA synthesis (M00086)
  Fatty acid biosynthesis, initiation (M00082)
  Fatty acid biosynthesis, elongation (M00083)
